MapMan bin: Cellular respiration > oxidative phosphorylation > cytochrome c oxidase complex > accessory assembly components > membrane insertase component COX18/Oxa1
Species: Phyllostachys edulis
Database: MapMan bin assignment (PLAZA 5.0)
Identifier: 2.4.5.2.6
Parent bin: Cellular respiration > oxidative phosphorylation > cytochrome c oxidase complex > accessory assembly components

Genes assigned to this bin (9):
PH02Gene00730, PH02Gene00940, PH02Gene02378, PH02Gene05017, PH02Gene10359, PH02Gene11247, PH02Gene26253, PH02Gene26254, PH02Gene42637
